A KEGG organism pathway
Organism: Actinomyces naeslundii (Prokaryotes > Bacteria > Actinomycetota > Actinomyces)
Genes are placed on KEGG's reference pathway by orthology. The organism may not use every step.

## Reaction sequence 1
(1) beta-D-Glucose 6-phosphate => D-Glucono-1,5-lactone 6-phosphate. beta-D-Glucose 6-phosphate + NADP+ <=> D-Glucono-1,5-lactone 6-phosphate + NADPH + H+ (R02736, EC 1.1.1.363, 1.1.1.49). Catalysed by glucose-6-phosphate 1-dehydrogenase: zwf (ATCC27039_09190). Alternatively: beta-D-Glucose 6-phosphate + NAD+ <=> D-Glucono-1,5-lactone 6-phosphate + NADH + H+ (R10907, EC 1.1.1.363). Catalysed by glucose-6-phosphate 1-dehydrogenase: zwf.
(2) D-Glucono-1,5-lactone 6-phosphate => 6-Phospho-D-gluconate. D-Glucono-1,5-lactone 6-phosphate + H2O <=> 6-Phospho-D-gluconate (R02035, EC 3.1.1.31). Catalysed by 6-phosphogluconolactonase: ATCC27039_09170.
(3) 6-Phospho-D-gluconate => D-Ribulose 5-phosphate. 6-Phospho-D-gluconate + NADP+ <=> D-Ribulose 5-phosphate + CO2 + NADPH + H+ (R01528, EC 1.1.1.44). Catalysed by 6-phosphogluconate dehydrogenase: ATCC27039_09200. Alternatively: 6-Phospho-D-gluconate + NAD+ <=> D-Ribulose 5-phosphate + CO2 + NADH + H+ (R10221, EC 1.1.1.343). Catalysed by 6-phosphogluconate dehydrogenase: ATCC27039_09200.
(4) D-Ribulose 5-phosphate <=> D-Xylulose 5-phosphate (R01529, EC 5.1.3.1). Catalysed by ribulose-phosphate 3-epimerase: ATCC27039_09720.
(5) From the product of step 3: D-Ribulose 5-phosphate <=> D-Ribose 5-phosphate. D-Ribose 5-phosphate <=> D-Ribulose 5-phosphate (R01056, EC 5.3.1.6). Catalysed by ribose 5-phosphate isomerase B: ATCC27039_13980, ATCC27039_17900.
(6) D-Ribose 5-phosphate + D-Xylulose 5-phosphate <=> Sedoheptulose 7-phosphate + D-Glyceraldehyde 3-phosphate. Sedoheptulose 7-phosphate + D-Glyceraldehyde 3-phosphate <=> D-Ribose 5-phosphate + D-Xylulose 5-phosphate (R01641, EC 2.2.1.1). Catalysed by transketolase: ATCC27039_01320.
(7) Sedoheptulose 7-phosphate + D-Glyceraldehyde 3-phosphate <=> D-Erythrose 4-phosphate + D-Fructose 6-phosphate (R08575, EC 2.2.1.2). Catalysed by transaldolase: ATCC27039_02700.
(8) D-Erythrose 4-phosphate + D-Xylulose 5-phosphate <=> D-Fructose 6-phosphate + D-Glyceraldehyde 3-phosphate. D-Fructose 6-phosphate + D-Glyceraldehyde 3-phosphate <=> D-Erythrose 4-phosphate + D-Xylulose 5-phosphate (R01067, EC 2.2.1.1). Catalysed by transketolase: ATCC27039_01320.
(9) D-Fructose 6-phosphate <=> alpha-D-Glucose 6-phosphate. alpha-D-Glucose 6-phosphate <=> D-Fructose 6-phosphate (R13199, EC 5.3.1.9). Catalysed by glucose-6-phosphate isomerase: gpi (ATCC27039_09100).
(10) alpha-D-Glucose 6-phosphate <=> beta-D-Glucose 6-phosphate (R02739, EC 5.3.1.9). Catalysed by glucose-6-phosphate isomerase: gpi.

## Reaction sequence 2 (genes listed for only part of it)
(1) D-Ribulose 5-phosphate + Formaldehyde <=> D-arabino-Hex-3-ulose 6-phosphate. Reaction R05338. No gene is listed for this step.
(2) D-arabino-Hex-3-ulose 6-phosphate <=> D-Fructose 6-phosphate. Reaction R05339. No gene is listed for this step.
(3) D-Fructose 6-phosphate => D-Fructose 1,6-bisphosphate. ATP + D-Fructose 6-phosphate <=> ADP + D-Fructose 1,6-bisphosphate (R00756, EC 2.7.1.11). Catalysed by 6-phosphofructokinase 1: ATCC27039_15000; ATP-dependent phosphofructokinase / diphosphate-dependent phosphofructokinase: pfkA (ATCC27039_09400).
(4) D-Fructose 1,6-bisphosphate <=> D-Glyceraldehyde 3-phosphate. D-Fructose 1,6-bisphosphate <=> Glycerone phosphate + D-Glyceraldehyde 3-phosphate (R01068, EC 4.1.2.13). Catalysed by fructose-bisphosphate aldolase, class II: fba (ATCC27039_19160).

## Further reactions
D-Ribose 5-phosphate <=> 5-Phospho-alpha-D-ribose 1-diphosphate. ATP + D-Ribose 5-phosphate <=> AMP + 5-Phospho-alpha-D-ribose 1-diphosphate (R01049, EC 2.7.6.1). Catalysed by ribose-phosphate pyrophosphokinase: prs (ATCC27039_26840).
D-Fructose 6-phosphate <=> D-Fructose 1,6-bisphosphate. Diphosphate + D-Fructose 6-phosphate <=> Orthophosphate + D-Fructose 1,6-bisphosphate (R00764, EC 2.7.1.90). Catalysed by diphosphate-dependent phosphofructokinase: pfp (ATCC27039_07800); ATP-dependent phosphofructokinase / diphosphate-dependent phosphofructokinase: pfkA.
alpha-D-Glucose 6-phosphate <=> beta-D-Fructose 6-phosphate (R02740, EC 5.3.1.9). Catalysed by glucose-6-phosphate isomerase: gpi.
D-Gluconic acid => 6-Phospho-D-gluconate. ATP + D-Gluconic acid <=> ADP + 6-Phospho-D-gluconate (R01737, EC 2.7.1.12). Catalysed by gluconokinase: ATCC27039_27320.
D-Ribose <=> D-Ribose 5-phosphate. ATP + D-Ribose <=> ADP + D-Ribose 5-phosphate (R01051, EC 2.7.1.15). Catalysed by ribokinase: rbsK (ATCC27039_00240).
alpha-D-Ribose 1-phosphate <=> D-Ribose 5-phosphate (R01057, EC 5.4.2.2). Catalysed by phosphoglucomutase: ATCC27039_22110.
2-Deoxy-D-ribose 5-phosphate <=> D-Glyceraldehyde 3-phosphate. 2-Deoxy-D-ribose 5-phosphate <=> D-Glyceraldehyde 3-phosphate + Acetaldehyde (R01066, EC 4.1.2.4). Catalysed by deoxyribose-phosphate aldolase: deoC (ATCC27039_03830).
Deoxyribose <=> 2-Deoxy-D-ribose 5-phosphate. 2-Deoxy-D-ribose 5-phosphate + ADP <=> Deoxyribose + ATP (R02750, EC 2.7.1.15). Catalysed by ribokinase: rbsK.

This pathway is Pentose phosphate pathway - Actinomyces naeslundii.
KEGG pathway ane00030
Class: Metabolism > Carbohydrate metabolism

## Modules complete in this genome
Pentose phosphate pathway (Pentose phosphate cycle) (M00004)
PRPP biosynthesis, ribose-5P => PRPP (M00005)
Pentose phosphate pathway, oxidative phase, glucose-6P => ribulose-5P (M00006)
Pentose phosphate pathway, non-oxidative phase, fructose-6P => ribose-5P (M00007)
